Pathway: Sulfur relay system - Zalophus californianus (California sea lion)
KEGG pathway zca04122
Organism: Zalophus californianus (California sea lion) (Eukaryotes > Animals > Mammals > Carnivora)
The steps and any description are KEGG's general ones. This genome's genes are matched to them by orthology.
Class: Genetic Information Processing > Folding, sorting and degradation

## Interactions and regulation (reference wiring, genes placed by orthology)
* Key: -> activation, -| inhibition, => induced expression, =| repressed expression, --- binding, -+- dissociation, ..> indirect effect, -/- lost interaction, ... state change.
* NFS1 -> TST/MPST
* TST/MPST -> MOCS3
* CTU1/113935841 [CTU1] -> CTU2
* NFS1 -> MOCS3
* URM1 -> MOCS3
* MOCS2 --- MOCS3

## Genes
* TST (113921739): thiosulfate sulfurtransferase isoform X1 [K01011; EC 2.8.1.1, 2.8.1.2]
* MPST (113921740): 3-mercaptopyruvate sulfurtransferase isoform X1 [K01011; EC 2.8.1.1, 2.8.1.2]
* MOCS2 (113928432): molybdopterin synthase catalytic subunit [K03635; EC 2.8.1.12]
* NFS1 (113937750): cysteine desulfurase, mitochondrial isoform X1 [K04487; EC 2.8.1.7]
* MOCS3 (113937621): adenylyltransferase and sulfurtransferase MOCS3 [K11996; EC 2.7.7.80, 2.8.1.11]
* URM1 (113934393): ubiquitin-related modifier 1 isoform X1 [K12161]
* CTU1 (113935408): cytoplasmic tRNA 2-thiolation protein 1 [K14168; EC 2.7.7.-]
* 113935841: cytoplasmic tRNA 2-thiolation protein 1 [K14168; EC 2.7.7.-]
* CTU2 (113935729): cytoplasmic tRNA 2-thiolation protein 2 [K14169]
